Brassinosteroid biosynthesis - Panicum virgatum (switchgrass)
KEGG pathway pvir00905
Organism: Panicum virgatum (switchgrass) (Eukaryotes > Plants > Monocots > Grass family)
Projected from a reference pathway through KEGG orthologs, so not all of it need apply to this organism.
Class: Metabolism > Metabolism of terpenoids and polyketides

Castasterone biosynthesis, plants, campesterol => castasterone (module M00371, partly present)
(1) Campesterol => 22alpha-Hydroxy-campesterol. Campesterol + Oxygen + [Reduced NADPH---hemoprotein reductase] <=> 22alpha-Hydroxy-campesterol + [Oxidized NADPH---hemoprotein reductase] + H2O (R07445, EC 1.14.14.178). Catalysed by steroid 22S-hydroxylase: 120646755, 120691708; steroid 22S-hydroxylase: 120641205, 120688207, 120652021, 120683428.
(2) 22alpha-Hydroxy-campesterol => (22S)-22-Hydroxycampest-4-en-3-one. 22alpha-Hydroxy-campesterol + [Reduced NADPH---hemoprotein reductase] + Oxygen <=> (22S)-22-Hydroxycampest-4-en-3-one + [Oxidized NADPH---hemoprotein reductase] + 2 H2O (R07446, EC 1.14.19.79). Catalysed by 3beta,22alpha-dihydroxysteroid 3-dehydrogenase: 120643525, 120663533, 120696674.
(3) (22S)-22-Hydroxycampest-4-en-3-one => 22alpha-Hydroxy-5alpha-campestan-3-one. (22S)-22-Hydroxycampest-4-en-3-one + NADPH + H+ <=> 22alpha-Hydroxy-5alpha-campestan-3-one + NADP+ (R07447, EC 1.3.1.22). Catalysed by steroid 5-alpha-reductase: 120676074, 120708681, 120684329.
(4) 22alpha-Hydroxy-5alpha-campestan-3-one => 3-Dehydro-6-deoxoteasterone. Reaction R07791. No gene is listed for this step.
(5) 3-Dehydro-6-deoxoteasterone <=> 6-Deoxotyphasterol. Reaction R07473. No gene is listed for this step.
(6) 6-Deoxotyphasterol => 6-Deoxocastasterone. 6-Deoxotyphasterol + NADPH + H+ + Oxygen <=> 6-Deoxocastasterone + NADP+ + H2O (R07474, EC 1.14.-.-). Catalysed by typhasterol/6-deoxotyphasterol 2alpha-hydroxylase: 120640001, 120640506, 120642078, 120660785, 120660788, 120660789, 120677761, 120677763, 120692314, 120692877, 120680058, 120680068, 120680080, 120711438, 120652282.
(7) 6-Deoxocastasterone => 6alpha-Hydroxycastasterone. 6-Deoxocastasterone + Oxygen + [Reduced NADPH---hemoprotein reductase] <=> 6alpha-Hydroxycastasterone + H2O + [Oxidized NADPH---hemoprotein reductase] (R07450, EC 1.14.14.179). Catalysed by brassinosteroid 6-oxygenase: 120692586, 120650403.
(8) 6alpha-Hydroxycastasterone => Castasterone. 6alpha-Hydroxycastasterone + Oxygen + [Reduced NADPH---hemoprotein reductase] <=> Castasterone + 2 H2O + [Oxidized NADPH---hemoprotein reductase] (R07451, EC 1.14.14.179). Catalysed by brassinosteroid 6-oxygenase: 120692586, 120650403.

Further reactions
  Campest-4-en-3-one => 5alpha-Campestan-3-one. Campest-4-en-3-one + NADPH + H+ <=> 5alpha-Campestan-3-one + NADP+ (R07429, EC 1.3.1.22). Catalysed by steroid 5-alpha-reductase: 120676074, 120708681, 120684329.
  5alpha-Campestan-3-one => 22alpha-Hydroxy-5alpha-campestan-3-one. 5alpha-Campestan-3-one + Oxygen + [Reduced NADPH---hemoprotein reductase] <=> 22alpha-Hydroxy-5alpha-campestan-3-one + [Oxidized NADPH---hemoprotein reductase] + H2O (R07453, EC 1.14.14.178). Catalysed by steroid 22S-hydroxylase: 120646755, 120691708; steroid 22S-hydroxylase: 120641205, 120688207, 120652021, 120683428.
  6-Deoxoteasterone <=> 3-Dehydro-6-deoxoteasterone (R07449, EC 1.14.-.-). Catalysed by steroid 3-oxidase: 120673797, 120705703, 120697673.
  3-Dehydro-6-deoxoteasterone => 3-Dehydroteasterone. 3-Dehydro-6-deoxoteasterone + 2 Oxygen + 2 [Reduced NADPH---hemoprotein reductase] <=> 3-Dehydroteasterone + 3 H2O + 2 [Oxidized NADPH---hemoprotein reductase] (R07457, EC 1.14.14.179). Catalysed by brassinosteroid 6-oxygenase: 120692586, 120650403.
  Typhasterol => Castasterone. Typhasterol + NADPH + H+ + Oxygen <=> Castasterone + NADP+ + H2O (R07470, EC 1.14.-.-). Catalysed by typhasterol/6-deoxotyphasterol 2alpha-hydroxylase: 120640001, 120640506, 120642078, 120660785, 120660788, 120660789, 120677761, 120677763, 120692314, 120692877, 120680058, 120680068, 120680080, 120711438, 120652282.
  Brassinolide <=> 26-Hydroxybrassinolide (R09762, EC 1.14.-.-). Catalysed by PHYB activation tagged suppressor 1: 120655044, 120659025, 120703832, 120705828, 120676670, 120694697, 120668709, 120683605.
  Castasterone <=> 26-Hydroxycastasterone (R09761, EC 1.14.-.-). Catalysed by PHYB activation tagged suppressor 1: 120655044, 120659025, 120703832, 120705828, 120676670, 120694697, 120668709, 120683605.
  6-Deoxoteasterone => Teasterone. 6-Deoxoteasterone + 2 Oxygen + 2 [Reduced NADPH---hemoprotein reductase] <=> Teasterone + 3 H2O + 2 [Oxidized NADPH---hemoprotein reductase] (R07455, EC 1.14.14.179). Catalysed by brassinosteroid 6-oxygenase: 120692586, 120650403.
  Teasterone <=> 3-Dehydroteasterone (R07444, EC 1.14.-.-). Catalysed by steroid 3-oxidase: 120673797, 120705703, 120697673.
  6-Deoxoteasterone <=> 3-Dehydro-6-deoxoteasterone. 6-Deoxoteasterone + [Reduced NADPH---hemoprotein reductase] + Oxygen <=> 3-Dehydro-6-deoxoteasterone + [Oxidized NADPH---hemoprotein reductase] + 2 H2O (R12965, EC 1.14.19.79). Catalysed by 3beta,22alpha-dihydroxysteroid 3-dehydrogenase: 120643525, 120663533, 120696674.
  6-Deoxotyphasterol => Typhasterol. 6-Deoxotyphasterol + 2 Oxygen + 2 [Reduced NADPH---hemoprotein reductase] <=> Typhasterol + 3 H2O + 2 [Oxidized NADPH---hemoprotein reductase] (R07458, EC 1.14.14.179). Catalysed by brassinosteroid 6-oxygenase: 120692586, 120650403.
  Campestanol => 6-Deoxocathasterone. Campestanol + Oxygen + [Reduced NADPH---hemoprotein reductase] <=> 6-Deoxocathasterone + [Oxidized NADPH---hemoprotein reductase] + H2O (R07454, EC 1.14.14.178). Catalysed by steroid 22S-hydroxylase: 120646755, 120691708; steroid 22S-hydroxylase: 120641205, 120688207, 120652021, 120683428.
  6-Oxocampestanol => Cathasterone. 6-Oxocampestanol + Oxygen + NADPH <=> Cathasterone + NADP+ + H2O (R07430, EC 1.14.13.-). Catalysed by steroid 22S-hydroxylase: 120646755, 120691708.
  Campest-4-en-3-one => (22S)-22-Hydroxycampest-4-en-3-one. Campest-4-en-3-one + Oxygen + [Reduced NADPH---hemoprotein reductase] <=> (22S)-22-Hydroxycampest-4-en-3-one + [Oxidized NADPH---hemoprotein reductase] + H2O (R07452, EC 1.14.14.178). Catalysed by steroid 22S-hydroxylase: 120646755, 120691708; steroid 22S-hydroxylase: 120641205, 120688207, 120652021, 120683428.
